Target: Rpl23al1
Organism: Rattus norvegicus (translated from human by orthology)
Evidence: text mining, prediction, high-throughput screens or automatic expansion of pathway diagrams; not curated as such by hand
Identifier: F1LT35

Text-mined or predicted regulation:
- Transcription factors without a cited paper, each regulates transcription of Rpl23al1: A6HJD2, A6J8V5, A6JMJ5, A6JNT8, Foxa1, Gtf2b, Max, Myc, Nfkb1, Six5, Taf1, Tbp, Yy1 [ENCODE-proximal]; Egr1 [PAZAR, DoRothEA confidence D]; Ep300 [ENCODE-distal]; Ets1 [ENCODE-proximal, PAZAR, DoRothEA confidence D]; Fos [HOCOMOCO, PAZAR, DoRothEA confidence C]; Sp4 [ReMap, DoRothEA confidence D]